EMBL GEMs Paenibacillus glucanolyticus 5162: Cysteine Metabolism
Organism: Paenibacillus glucanolyticus 5162
14 reactions and 16 genes.
The model file names no subsystems; reactions are grouped by the subsystem or pathway that their identifiers have in BiGG, VMH, KEGG or MetaCyc, so a group may be only a fragment of its pathway.

- Cys-Gly + H2O → L-Cysteine + Glycine in the cytosol. Alanyl aminopeptidase (cys-gly) (EC 3.4.13.18), encoded by WDY75_RS20550 [WP_036636787_1] or WP_036639705.1 or WP_036642392.1 or WP_036642730.1 or WP_036642978.1.
- O-Acetyl-L-serine + Reduced thioredoxin + Thiosulfate ⇌ Acetate + L-Cysteine + H+ + Sulfite + Oxidized thioredoxin in the cytosol. Cysteine synthase  Thiosulfate (EC 2.5.1.47, 2.5.1.49, 4.2.99.8), encoded by cysK [WP_036640953_1].
- L-Cysteine + H2O → Hydrogen sulfide + Ammonium + Pyruvate in the cytosol. Cysteine Desulfhydrase (EC 4.4.1.8), encoded by WDY75_RS07370 [WP_036639671_1].
- O-Acetyl-L-serine + Hydrogen sulfide → Acetate + L-Cysteine + H+ in the cytosol. Cysteine synthase (EC 2.5.1.65), encoded by WP_006207062.1 or cysK [WP_036640953_1] or WP_036643507.1.
- L-Cysteine → L-Alanine + Sulfur in the cytosol. Cysteine desulfurase, encoded by WP_036642978.1.
- 2-Oxoglutarate + L-Cysteine ⇌ L-Glutamate + Mercaptopyruvate in the cytosol. Cysteine transaminase (EC 2.6.1.3), encoded by WP_051449173.1.
- O-Acetyl-L-serine + Hydrogen sulfide → Acetate + L-Cysteine in the cytosol. Cysteine synthase (EC 2.5.1.47, 2.5.1.65), encoded by cysK [WP_036640953_1].
- ATP + GTP + H2O + Sulfate → Adenosine 5'-phosphosulfate + GDP + Phosphate + Diphosphate in the cytosol. Sulfate adenyltransferase (EC 2.7.7.4), encoded by tuf [WP_006212927_1].
- Adenosine 5'-phosphosulfate + ATP → ADP + H+ + 3'-Phosphoadenylyl sulfate in the cytosol. Adenylyl-sulfate kinase (EC 2.7.1.25), encoded by WDY75_RS05690 [WP_006212500_1].
- 3'-Phosphoadenylyl sulfate + Reduced thioredoxin → 2 H+ + Adenosine 3',5'-bisphosphate + Sulfite + Oxidized thioredoxin in the cytosol. Phosphoadenylyl-sulfate reductase (thioredoxin) (EC 1.8.4.8), encoded by trxA [WP_006212593_1] or WP_006212888.1.
- H2O + Adenosine 3',5'-bisphosphate → AMP + Phosphate in the cytosol. 3',5'-bisphosphate nucleotidase (EC 3.1.3.7), no gene assigned.
- Acetyl-CoA + L-Serine ⇌ O-Acetyl-L-serine + CoA in the cytosol. Serine O-acetyltransferase (EC 2.3.1.30), encoded by cysE [WP_036638418_1].
- O-Acetyl-L-serine + Thiosulfate → Acetate + S-Sulfo-L-cysteine in the cytosol. O-acetyl-L-serine sulfhydrylase (EC 2.5.1.47), encoded by fliI [WP_006211327_1] or WDY75_RS07370 [WP_036639671_1] or cysK [WP_036640953_1].
- 2 Reduced glutathione + S-Sulfo-L-cysteine → L-Cysteine + Oxidized glutathione + H+ + Sulfite in the cytosol. S-sulfo-L-cysteine sulfite lyase, no gene assigned.

Genes: WDY75_RS05690, cysK, WDY75_RS20550, WP_036639705.1, WP_036642392.1, WP_036642730.1, WP_036642978.1, WDY75_RS07370, WP_006207062.1, WP_036643507.1, WP_051449173.1, trxA, WP_006212888.1, tuf, cysE, fliI